Pathway: Taurine and hypotaurine metabolism - Vibrio cidicii
KEGG pathway vcid00430
Organism: Vibrio cidicii (Prokaryotes > Bacteria > other Gammaproteobacteria > Vibrio)
Projected from a reference pathway through KEGG orthologs, so not all of it need apply to this organism.
Only part of this genome's gene assignments is listed here.
Class: Metabolism > Metabolism of other amino acids

## Reactions
Acetyl-CoA <=> Acetyl phosphate. Acetyl-CoA + Orthophosphate <=> CoA + Acetyl phosphate (R00230, EC 2.3.1.8). Catalysed by phosphate acetyltransferase: pta (ACSEYT_04780).

## Modules complete in this genome
Phosphate acetyltransferase-acetate kinase pathway, acetyl-CoA => acetate (M00579)
